L-isoleucine biosynthesis in Saccharomonospora glauca K62

Class: Amino-acid biosynthesis. Proteins placed by automatic annotation (unreviewed entries).

Sub-pathway: 2-oxobutanoate from L-threonine
Step 1 of 1: threonine ammonia-lyase (EC 4.3.1.19). Genes: ilvA (SacglDRAFT_02643, I1D3L1)
  L-threonine = 2-oxobutanoate + NH4(+) [RHEA:22108]

Sub-pathway: 2-oxobutanoate from pyruvate
Step 1 of 3: (R)-citramalate synthase (EC 2.3.3.21). Genes: SacglDRAFT_00975 (I1CYY8)
  pyruvate + acetyl-CoA + H2O = (3R)-citramalate + CoA + H(+) [RHEA:19045]

Sub-pathway: L-isoleucine from 2-oxobutanoate
Step 1 of 4: acetolactate synthase (EC 2.2.1.6). Genes: SacglDRAFT_00967 (I1CYY0), SacglDRAFT_00968 (I1CYY1)
  2 pyruvate + H(+) = (2S)-2-acetolactate + CO2 [RHEA:25249]
Step 2 of 4: ketol-acid reductoisomerase (NADP(+)) (EC 1.1.1.86); ketol-acid reductoisomerase [NAD(P)(+)] (EC 1.1.1.383). Genes: ilvC (SacglDRAFT_00969, I1CYY2)
  (2R)-2,3-dihydroxy-3-methylbutanoate + NADP(+) = (2S)-2-acetolactate + NADPH + H(+) [RHEA:22068]
  (2R,3R)-2,3-dihydroxy-3-methylpentanoate + NADP(+) = (S)-2-ethyl-2-hydroxy-3-oxobutanoate + NADPH + H(+) [RHEA:13493]
Step 3 of 4: dihydroxy-acid dehydratase (EC 4.2.1.9). Genes: ilvD (SacglDRAFT_00924, I1CYT8), ilvD (SacglDRAFT_00965, I1CYX8)
  (2R)-2,3-dihydroxy-3-methylbutanoate = 3-methyl-2-oxobutanoate + H2O [RHEA:24809]
  (2R,3R)-2,3-dihydroxy-3-methylpentanoate = (S)-3-methyl-2-oxopentanoate + H2O [RHEA:27694]
Step 4 of 4: branched-chain-amino-acid transaminase (EC 2.6.1.42). Genes: SacglDRAFT_01146 (I1CZF5)
  L-leucine + 2-oxoglutarate = 4-methyl-2-oxopentanoate + L-glutamate [RHEA:18321]
  L-valine + 2-oxoglutarate = 3-methyl-2-oxobutanoate + L-glutamate [RHEA:24813]
  L-isoleucine + 2-oxoglutarate = (S)-3-methyl-2-oxopentanoate + L-glutamate [RHEA:24801]

Not placed at a step:
Other members. Genes: SacglDRAFT_03554 (I1D638)
